Organism: Oryza alta
Source: MapMan bin assignment (PLAZA 5.0)

Genes assigned to this bin (4):
GWHGAZTO027114, GWHGAZTO042312, GWHGAZTO076992, GWHGAZTO089959

MapMan bin: Protein biosynthesis > ribosome biogenesis > large ribosomal subunit (LSU) > LSU proteome > component RPL4
Identifier: 17.1.2.1.2
Parent bin: Protein biosynthesis > ribosome biogenesis > large ribosomal subunit (LSU) > LSU proteome
